Pathway: Mismatch repair - Psychrobacter alimentarius
KEGG pathway pali03430
Organism: Psychrobacter alimentarius (Prokaryotes > Bacteria > other Gammaproteobacteria > Psychrobacter)
Projected from a reference pathway through KEGG orthologs, so not all of it need apply to this organism.
Class: Genetic Information Processing > Replication and repair

Genes
* A3K91_0319: DNA mismatch repair protein MutS [K03555]
* A3K91_1505: DNA mismatch repair protein MutL [K03572]
* A3K91_0977: DNA helicase UvrD [K03657; EC 5.6.2.4]
* A3K91_1053: Exodeoxyribonuclease VII large subunit [K03601; EC 3.1.11.6]
* A3K91_1052: Exodeoxyribonuclease VII small subunit [K03602; EC 3.1.11.6]
* A3K91_2462: Exodeoxyribonuclease X [K10857; EC 3.1.11.-]
* A3K91_1877: recombination protein RecJ [K07462; EC 3.1.-.-]
* A3K91_2182: recombinase RecB [K03111]
* A3K91_1184: DNA polymerase III alpha subunit [K02337; EC 2.7.7.7]
* A3K91_0002: DNA polymerase III subunit beta [K02338; EC 2.7.7.7]
* A3K91_1400: DNA polymerase III subunits gamma/tau [K02343; EC 2.7.7.7]
* A3K91_0665: DNA polymerase III delta subunit [K02340; EC 2.7.7.7]
* A3K91_1024: DNA polymerase III delta prime subunit [K02341; EC 2.7.7.7]
* A3K91_0498: DNA polymerase III epsilon subunit [K02342; EC 2.7.7.7]
* A3K91_1715: Ribonuclease HI [K14159; EC 3.1.26.4, 2.7.7.7]
* A3K91_0062: DNA polymerase III chi subunit [K02339; EC 2.7.7.7]
* A3K91_0400: DNA ligase [K01972; EC 6.5.1.2]
